Carnitine metabolism in Roseivivax lentus

Class: Amine and polyamine metabolism. Proteins placed by automatic annotation (unreviewed entries).

Member: carnitine 3-dehydrogenase (EC 1.1.1.108). Genes: SAMN05421759_103227 (A0A1N7LWX1)
  carnitine + NAD(+) = 3-dehydrocarnitine + NADH + H(+) [RHEA:19265]
